Isopentenyl diphosphate biosynthesis via DXP pathway in Mycolicibacterium pulveris

Class: Isoprenoid biosynthesis. Proteins placed by automatic annotation (unreviewed entries).

Sub-pathway: isopentenyl diphosphate from 1-deoxy-D-xylulose 5-phosphate
Step 1 of 6: 1-deoxy-D-xylulose-5-phosphate reductoisomerase (EC 1.1.1.267). Genes: dxr (MPUL_02750, A0A7I7UCZ0)
  2-C-methyl-D-erythritol 4-phosphate + NADP(+) = 1-deoxy-D-xylulose 5-phosphate + NADPH + H(+) [RHEA:13717]
Step 3 of 6: 4-(cytidine 5'-diphospho)-2-C-methyl-D-erythritol kinase (EC 2.7.1.148). Genes: ispE (MPUL_33240, A0A7I7UPS7)
  4-CDP-2-C-methyl-D-erythritol + ATP = 4-CDP-2-C-methyl-D-erythritol 2-phosphate + ADP + H(+) [RHEA:18437]
Step 4 of 6: 2-C-methyl-D-erythritol 2,4-cyclodiphosphate synthase (EC 4.6.1.12). Genes: ispF (MPUL_28200, A0A7I7UJR3)
  4-CDP-2-C-methyl-D-erythritol 2-phosphate = 2-C-methyl-D-erythritol 2,4-cyclic diphosphate + CMP [RHEA:23864]
Step 5 of 6: (E)-4-hydroxy-3-methylbut-2-enyl-diphosphate synthase (flavodoxin) (EC 1.17.7.3). Genes: ispG (MPUL_02730, A0A7I7UCY6)
  (2E)-4-hydroxy-3-methylbut-2-enyl diphosphate + oxidized [flavodoxin] + H2O + 2 H(+) = 2-C-methyl-D-erythritol 2,4-cyclic diphosphate + reduced [flavodoxin] [RHEA:43604]
Step 6 of 6: 4-hydroxy-3-methylbut-2-enyl diphosphate reductase (EC 1.17.7.4). Genes: ispH (MPUL_34920, A0A7I7ULJ2)
  dimethylallyl diphosphate + 2 oxidized [2Fe-2S]-[ferredoxin] + H2O = (2E)-4-hydroxy-3-methylbut-2-enyl diphosphate + 2 reduced [2Fe-2S]-[ferredoxin] + 2 H(+) [RHEA:24825]
  isopentenyl diphosphate + 2 oxidized [2Fe-2S]-[ferredoxin] + H2O = (2E)-4-hydroxy-3-methylbut-2-enyl diphosphate + 2 reduced [2Fe-2S]-[ferredoxin] + 2 H(+) [RHEA:24488]
